Chromatin organisation > nucleosome remodeling > other chromatin remodeling activities > SSO1653-like group
Sequoiadendron giganteum, MapMan bin assignment (PLAZA 5.0)

Identifier: 12.4.8.2
Parent bin: Chromatin organisation > nucleosome remodeling > other chromatin remodeling activities
Child terms with annotated genes: Chromatin organisation > nucleosome remodeling > other chromatin remodeling activities > SSO1653-like group > chromatin remodeling factor (SHPRH) (1); Chromatin organisation > nucleosome remodeling > other chromatin remodeling activities > SSO1653-like group > chromatin remodeling factor (Mot1) (1); Chromatin organisation > nucleosome remodeling > other chromatin remodeling activities > SSO1653-like group > chromatin remodeling factor (ERCC6) (3)

Chromatin organisation > nucleosome remodeling > other chromatin remodeling activities > SSO1653-like group > chromatin remodeling factor (SHPRH) (1):
SEGI_26880

Chromatin organisation > nucleosome remodeling > other chromatin remodeling activities > SSO1653-like group > chromatin remodeling factor (Mot1) (1):
SEGI_24237

Chromatin organisation > nucleosome remodeling > other chromatin remodeling activities > SSO1653-like group > chromatin remodeling factor (ERCC6) (3):
SEGI_23197, SEGI_24909, SEGI_32379
